# A6KMN8
Organism: Rattus norvegicus (translated from human by orthology)
Evidence: text mining, prediction, high-throughput screens or automatic expansion of pathway diagrams; not curated as such by hand
Identifier: A6KMN8

Text-mined or predicted regulation:
Transcription factors without a cited paper, each regulates transcription of A6KMN8: A0A8I5ZMQ8, Foxa1 [PAZAR, DoRothEA confidence D]